L-valine biosynthesis in Amphibacillus xylanus NBRC 15112

Class: Amino-acid biosynthesis. Proteins placed by automatic annotation (unreviewed entries).

Sub-pathway: L-valine from pyruvate
Step 1 of 4: acetolactate synthase (EC 2.2.1.6). Genes: ilvB (AXY_16450, K0J3P5), ilvN (AXY_16460, K0J7Q5)
  2 pyruvate + H(+) = (2S)-2-acetolactate + CO2 [RHEA:25249]
Step 2 of 4: ketol-acid reductoisomerase (NADP(+)) (EC 1.1.1.86); ketol-acid reductoisomerase [NAD(P)(+)] (EC 1.1.1.383). Genes: ilvC (AXY_16470, K0IZ70)
  (2R)-2,3-dihydroxy-3-methylbutanoate + NADP(+) = (2S)-2-acetolactate + NADPH + H(+) [RHEA:22068]
  (2R,3R)-2,3-dihydroxy-3-methylpentanoate + NADP(+) = (S)-2-ethyl-2-hydroxy-3-oxobutanoate + NADPH + H(+) [RHEA:13493]
Step 3 of 4: dihydroxy-acid dehydratase (EC 4.2.1.9). Genes: ilvD (AXY_17500, K0J3X1), ilvD (AXY_23140, K0J5V3)
  (2R)-2,3-dihydroxy-3-methylbutanoate = 3-methyl-2-oxobutanoate + H2O [RHEA:24809]
  (2R,3R)-2,3-dihydroxy-3-methylpentanoate = (S)-3-methyl-2-oxopentanoate + H2O [RHEA:27694]
Step 4 of 4: branched-chain-amino-acid transaminase (EC 2.6.1.42). Genes: ilvE (AXY_13380, K0IY87)
  L-leucine + 2-oxoglutarate = 4-methyl-2-oxopentanoate + L-glutamate [RHEA:18321]
  L-valine + 2-oxoglutarate = 3-methyl-2-oxobutanoate + L-glutamate [RHEA:24813]
  L-isoleucine + 2-oxoglutarate = (S)-3-methyl-2-oxopentanoate + L-glutamate [RHEA:24801]
